One subsystem of EMBL GEMs Tepidimonas fonticaldi PL17, a genome-scale metabolic model of Tepidimonas fonticaldi PL17: 12 reactions and 12 genes.
The model file names no subsystems; reactions are grouped by the subsystem or pathway that their identifiers have in BiGG, VMH, KEGG or MetaCyc, so a group may be only a fragment of its pathway.

reaction | equation | compartment | EC | gene rule | PMID
Aspartate-semialdehyde dehydrogenase | L-Aspartate 4-semialdehyde + Nicotinamide adenine dinucleotide phosphate + Phosphate <-> 4-Phospho-L-aspartate + H+ + Nicotinamide adenine dinucleotide phosphate - reduced | cytosol | 1.2.1.11 | WP_068606626.1 | -
Aspartate kinase | L-Aspartate + ATP <-> 4-Phospho-L-aspartate + ADP | cytosol | 2.7.2.4 | WP_068610211.1 | -
L-allo-threonine dehydrogenase | L-Allo-threonine + Nicotinamide adenine dinucleotide phosphate <-> L-2-Amino-3-oxobutanoate + H+ + Nicotinamide adenine dinucleotide phosphate - reduced | cytosol | 1.1.1.381 | - | -
Dihydrodipicolinate synthase | L-Aspartate 4-semialdehyde + Pyruvate -> 2,3-Dihydrodipicolinate + H+ + 2 H2O | cytosol | - | WP_068610810.1 | -
Homoserine kinase | ATP + L-Homoserine -> ADP + H+ + O-Phospho-L-homoserine | cytosol | 2.7.1.39 | WP_068609228.1 | -
Threonine synthase | H2O + O-Phospho-L-homoserine -> Phosphate + L-Threonine | cytosol | 4.2.3.1 | WP_068606439.1 | -
Succinyl-diaminopimelate desuccinylase | H2O + N-Succinyl-LL-2,6-diaminoheptanedioate -> LL-2,6-Diaminoheptanedioate + Succinate | cytosol | 3.5.1.18 | WP_068606559.1 or WP_068609742.1 | -
Diaminopimelate epimerase | LL-2,6-Diaminoheptanedioate <-> Meso-2,6-Diaminoheptanedioate | cytosol | 5.1.1.7 | WP_068610896.1 | -
Diaminopimelate decarboxylase | Meso-2,6-Diaminoheptanedioate + H+ -> CO2 + L-Lysine | cytosol | 4.1.1.20 | WP_068606132.1 | -
Lysine decarboxylase | H+ + L-Lysine -> 1,5-Diaminopentane + CO2 | cytosol | 4.1.1.18 | WP_068609650.1 | -
Succinyldiaminopimelate transaminase | 2-Oxoglutarate + N-Succinyl-LL-2,6-diaminoheptanedioate <-> L-Glutamate + N-Succinyl-2-L-amino-6-oxoheptanedioate | cytosol | 2.6.1.17 | WP_068609736.1 | -
Tetrahydrodipicolinate succinylase | H2O + Succinyl-CoA + 2,3,4,5-Tetrahydrodipicolinate -> Coenzyme A + N-Succinyl-2-L-amino-6-oxoheptanedioate | cytosol | 2.3.1.117 | WP_068609738.1 | -

Genes: WP_068606626.1, WP_068610211.1, WP_068606132.1, WP_068610896.1, WP_068610810.1, WP_068609228.1, WP_068609650.1, WP_068606559.1, WP_068609742.1, WP_068609736.1, WP_068609738.1, WP_068606439.1

Subsystem: Threonine and Lysine Metabolism